Mycolic acid biosynthesis in Nocardioides panzhihuensis

Class: Lipid metabolism. Proteins placed by automatic annotation (unreviewed entries).

Member: enoyl-[acyl-carrier-protein] reductase (NADH) (EC 1.3.1.9). Genes: BJ988_002528 (A0A7Z0DM09)
  a 2,3-saturated acyl-[ACP] + NAD(+) = a (2E)-enoyl-[ACP] + NADH + H(+) [RHEA:10240]
